MapMan bin: External stimuli response > symbiont > symbiosis signalling pathway > NSP1-NSP2 nodulation initiation complex
Species: Solanum lycopersicum
Database: MapMan bin assignment (PLAZA 5.0)
Identifier: 26.10.1.6
Parent bin: External stimuli response > symbiont > symbiosis signalling pathway
Child terms with annotated genes: External stimuli response > symbiont > symbiosis signalling pathway > NSP1-NSP2 nodulation initiation complex > component NSP1 (1); External stimuli response > symbiont > symbiosis signalling pathway > NSP1-NSP2 nodulation initiation complex > component NSP2 (1)

External stimuli response > symbiont > symbiosis signalling pathway > NSP1-NSP2 nodulation initiation complex > component NSP1 (1):
LOC100037503

External stimuli response > symbiont > symbiosis signalling pathway > NSP1-NSP2 nodulation initiation complex > component NSP2 (1):
LOC101251144
